CTP biosynthesis via salvage pathway in Candida maltosa Xu316

Class: Pyrimidine metabolism. Proteins placed by automatic annotation (unreviewed entries).

Sub-pathway: CTP from cytidine
Step 1 of 3: uridine/cytidine kinase (EC 2.7.1.48). Genes: G210_3109 (M3IV58)
  uridine + ATP = UMP + ADP + H(+) [RHEA:16825]
  cytidine + ATP = CMP + ADP + H(+) [RHEA:24674]
